MapMan bin: RNA processing > RNA 3'-end processing > mRNA polyadenylation > Cleavage Factor I (CF-Im) complex > component CPFS5/CFIm25
Species: Lupinus albus
Database: MapMan bin assignment (PLAZA 5.0)
Identifier: 16.3.1.4.1
Parent bin: RNA processing > RNA 3'-end processing > mRNA polyadenylation > Cleavage Factor I (CF-Im) complex

Genes assigned to this bin (2):
- Lalb_Chr11g0074451
- Lalb_Chr06g0161091
